Siroheme biosynthesis in Allobrachymonas denitrificans DSM 15123

Class: Porphyrin-containing compound metabolism. Proteins placed by automatic annotation (unreviewed entries).

Other members. Genes: SAMN02745977_01688 (A0A1H8I2P5)
